# Yersinia massiliensis GTA

Carbohydrate-active enzymes of this genome, by CAZy family (locus or protein name [GenBank protein]).
Taxonomy ID: 419257
Lineage: cellular organisms; Bacteria; Pseudomonadati; Pseudomonadota; Gammaproteobacteria; Enterobacterales; Yersiniaceae; Yersinia
Glycoside Hydrolases (GH) in 52 proteins; GlycosylTransferases (GT) in 40 proteins; Polysaccharide Lyases (PL) in 9 proteins; Carbohydrate Esterases (CE) in 5 proteins; Auxiliary Activitys (AA) in 1 proteins; Carbohydrate-Binding Modules (CBM) in 11 proteins

GH1
  DA391_12940 [AVX38491.1]
  DA391_11595 [AVX38252.1]
  DA391_14990 [AVX38866.1]
  DA391_06765 [AVX37376.1]
  DA391_06635 [AVX37352.1]
GH2
  DA391_08680 (LacZ) [AVX37723.1]
GH3
  DA391_13450 [AVX38585.1]
  DA391_18090 [AVX39408.1]
GH4
  DA391_01000 [AVX40284.1]
GH8
  DA391_20700 [AVX39857.1]
GH13
  DA391_09530 [AVX37879.1]
  DA391_00080 [AVX36199.1]
  DA391_02005 (TreC) [AVX36541.1]
GH19
  DA391_09650 [AVX37898.1]
GH20
  DA391_15755 [AVX39001.1]
GH23
  DA391_13925 [AVX38672.1]
  DA391_13095 [AVX38517.1]
  DA391_10420 [AVX38037.1]
  DA391_15950 [AVX39032.1]
  DA391_05560 [AVX37164.1]
  DA391_20235 [AVX39779.1]
  DA391_19095 [AVX39579.1]
  DA391_04150 [AVX40327.1]
GH23+CBM50+CBM50
  DA391_05055 [AVX37075.1]
GH24
  DA391_16045 [AVX39049.1]
  DA391_14030 [AVX38691.1]
  DA391_09150 [AVX37814.1]
  DA391_02570 [AVX36646.1]
GH28
  DA391_22030 [AVX40079.1]
GH31
  DA391_04515 [AVX36986.1]
GH32
  DA391_16390 [AVX39111.1]
GH36
  DA391_03270 [AVX36769.1]
GH73
  DA391_03800 (FlgJ) [AVX36857.1]
  DA391_08860 (FlgJ) [AVX37758.1]
GH77
  DA391_00760 [AVX36320.1]
GH102
  DA391_04740 [AVX37024.1]
GH103
  DA391_06700 [AVX37365.1]
GH171
  DA391_18080 [AVX39406.1]
GH186
  DA391_13690 (MdoG) [AVX40452.1]
GHnc
  DA391_05280 [AVX37116.1]
  DA391_23870 [AVX40715.1]
  DA391_23585 [AVX40660.1]
  DA391_20900 [AVX39892.1]
  DA391_23945 [AVX40729.1]
  DA391_13505 (MltG) [AVX38595.1]
GT2
  DA391_16670 [AVX39158.1]
  DA391_13685 [AVX38627.1]
  DA391_12855 [AVX38475.1]
  DA391_12030 [AVX38332.1]
  DA391_06385 [AVX37312.1]
  DA391_22515 [AVX40159.1]
  DA391_20680 (BcsA) [AVX40549.1]
  DA391_20660 [AVX39852.1]
GT4
  DA391_16655 [AVX39155.1]
  DA391_07905 [AVX37579.1]
  DA391_07885 [AVX37575.1]
  DA391_07900 [AVX37578.1]
  DA391_19340 [AVX39617.1]
GT5
  DA391_00705 [AVX36310.1]
GT9
  DA391_01130 [AVX36386.1]
  DA391_19390 (RfaQ) [AVX39627.1]
  DA391_22500 [AVX40156.1]
  DA391_22505 [AVX40157.1]
GT19
  DA391_04910 [AVX37055.1]
GT26
  DA391_21950 [AVX40065.1]
GT28
  DA391_18655 (MurG) [AVX39506.1]
GT30
  DA391_22510 [AVX40158.1]
GT35
  DA391_00710 [AVX36311.1]
  DA391_00755 [AVX36319.1]
GT41
  DA391_17310 [AVX40490.1]
GT51
  DA391_02225 [AVX36582.1]
  DA391_05735 [AVX37195.1]
  DA391_00885 [AVX36343.1]
  DA391_18385 (MrcB) [AVX39460.1]
GT56
  DA391_21960 [AVX40067.1]
GT83
  DA391_12015 [AVX38329.1]
GT84+GH189+GH94
  DA391_17200 [AVX39255.1]
GT107+GT107
  DA391_06375 [AVX37310.1]
GT119
  DA391_18660 [AVX39507.1]
  DA391_16260 [AVX39088.1]
GT120
  DA391_21955 [AVX40066.1]
GT121
  DA391_19385 [AVX39626.1]
  DA391_09855 [AVX37934.1]
GT136
  DA391_15925 [AVX39027.1]
GTnc
  DA391_19325 [AVX39614.1]
PL1
  DA391_12790 [AVX38462.1]
PL2
  DA391_10370 [AVX38027.1]
  DA391_22565 [AVX40168.1]
PL10
  DA391_00430 (PelA) [AVX36261.1]
PL17
  DA391_19730 [AVX39687.1]
PL22
  DA391_10320 [AVX38017.1]
  DA391_04045 [AVX36903.1]
PL38
  DA391_19700 [AVX39681.1]
  DA391_19725 [AVX39686.1]
CE4+GH153
  DA391_12860 [AVX38476.1]
CE9
  DA391_13785 (NagA) [AVX38645.1]
  DA391_15785 [AVX39007.1]
  DA391_03285 (NagA) [AVX36772.1]
CE11
  DA391_18625 (LpxC) [AVX39501.1]
AA10+CBM5
  DA391_21015 [AVX39913.1]
CBM5+CBM5
  DA391_12160 [AVX38352.1]
CBM34+GH13
  DA391_17115 [AVX39240.1]
CBM48+GH13
  DA391_00690 [AVX36307.1]
  DA391_00695 [AVX36308.1]
CBM50
  DA391_12190 [AVX38357.1]
  DA391_12705 [AVX38447.1]
  DA391_18175 [AVX39422.1]
CBM50+CBM50
  DA391_20400 [AVX39809.1]
CBM50+GH23
  DA391_03470 [AVX36803.1]